A KEGG organism pathway
Organism: Edwardsiella anguillarum (Prokaryotes > Bacteria > Enterobacteria > Edwardsiella)
Projected from a reference pathway through KEGG orthologs, so not all of it need apply to this organism.

Genes:
fliC (ETEE_0115): Flagellar biosynthesis protein FliC [K02406]
fliC (ETEE_0116): Flagellar biosynthesis protein FliC [K02406]
ssaG (ETEE_1377): Type III secretion protein SsaG [K03221]
esaG (ETEE_2742): putative type III secretion system needle protein [K03221]
fimA (ETEE_2974): type 1 fimbriae major subunit FimA [K07345]

This pathway is Shigellosis - Edwardsiella anguillarum.
KEGG pathway ete05131
Class: Human Diseases > Infectious disease: bacterial

Shigellosis, or bacillary dysentery, is an intestinal infection caused by Shigella, a genus of enterobacteria. Shigella are potential food-borne pathogens that are capable of colonizing the intestinal epithelium by exploiting epithelial-cell functions and circumventing the host innate immune response. During basolateral entry into the host-cell cytoplasm, Shigella deliver a subset of effectors into the host cells through the type III secretion system. The effectors induce membrane ruffling through the stimulation of the Rac1-WAVE-Arp2/3 pathway, enabling bacterial entry into the epithelial cells. During multiplication within the cells, Shigella secrete another subset of effectors. VirG induces actin polymerization at one pole of the bacteria, allowing the bacteria to spread intracellularly and to infect adjacent cells. OspF, OspG and IpaH(9.8) downregulate the production of proinflammatory cytokines such as IL-8, helping bacteria circumvent the innate immune response.
